L-arginine degradation via ADI pathway in Prodigiosinella confusarubida

Class: Amino-acid degradation. Proteins placed by automatic annotation (unreviewed entries).

Sub-pathway: carbamoyl phosphate from L-arginine
Step 1 of 2: arginine deiminase (EC 3.5.3.6). Genes: arcA (Ser39006_017005, A0A2I5TM92)
  L-arginine + H2O = L-citrulline + NH4(+) [RHEA:19597]
